Organism: Streptomyces indicus. Proteins placed by automatic annotation (unreviewed entries).

Sub-pathway: L-alanine and anthranilate from L-kynurenine
Step 1 of 1: kynureninase (EC 3.7.1.3). Genes: kynU (SAMN05421806_101341, A0A1G8TM02), kynU (SAMN05421806_108103, A0A1G9CFF5)
  L-kynurenine + H2O = anthranilate + L-alanine + H(+) [RHEA:16813]
  3-hydroxy-L-kynurenine + H2O = 3-hydroxyanthranilate + L-alanine + H(+) [RHEA:25143]

Pathway: L-kynurenine degradation (amino-acid degradation) in Streptomyces indicus.
